Fatty acids biosynthesis in Rummeliibacillus stabekisii PP9

Genome GCF_001617605.1 (Bacilli); 15 of 15 orthologous groups present.

- AccA, Acetyl-CoA carboxylase alpha subunit (COG0825; EC 6.4.1.2): ATY39_RS09085 (WP_066788841.1, 318 aa)
  hydrogencarbonate + acetyl-CoA + ATP = malonyl-CoA + ADP + phosphate + H(+)
- AccB, Biotin carboxyl carrier protein (COG0511): ATY39_RS04905 (WP_066786656.1, 166 aa)
- AccC, Biotin carboxylase (COG0439; EC 6.3.4.14): ATY39_RS12340 (WP_236717710.1, 406 aa), ATY39_RS14665 (WP_236717654.1, 397 aa)
  N(6)-biotinyl-L-lysyl-[protein] + hydrogencarbonate + ATP = N(6)-carboxybiotinyl-L-lysyl-[protein] + ADP + phosphate + H(+)
- AccD, Acetyl-CoA carboxylase beta subunit (COG0777; EC 6.4.1.2): ATY39_RS09090 (WP_066788844.1, 285 aa)
  hydrogencarbonate + acetyl-CoA + ATP = malonyl-CoA + ADP + phosphate + H(+)
- FabD, Malonyl CoA-acyl carrier protein transacylase (COG0331; EC 2.3.1.39): ATY39_RS02460 (WP_066785340.1, 312 aa)
  holo-[ACP] + malonyl-CoA = malonyl-[ACP] + CoA
- FabH, 3-oxoacyl-[acyl-carrier-protein] synthase III (COG0332; EC 2.3.1.41;EC 2.3.1.180): ATY39_RS01475 (WP_066784782.1, 312 aa), ATY39_RS08985 (WP_066788783.1, 327 aa)
  a fatty acyl-[ACP] + malonyl-[ACP] + H(+) = a 3-oxoacyl-[ACP] + holo-[ACP] + CO2; malonyl-[ACP] + acetyl-CoA + H(+) = 3-oxobutanoyl-[ACP] + CO2 + CoA
- FabG, 3-oxoacyl-[acyl-carrier-protein] reductase (COG1028; EC 1.1.1.100): ATY39_RS00220 (WP_066784045.1, 261 aa), ATY39_RS00240 (WP_066784053.1, 249 aa), ATY39_RS01930 (WP_066785050.1, 260 aa), ATY39_RS02465 (WP_066785344.1, 248 aa), ATY39_RS03300 (WP_066785791.1, 242 aa), ATY39_RS04245 (WP_066786304.1, 267 aa), ATY39_RS05035 (WP_066786731.1, 244 aa), ATY39_RS06660 (WP_066787591.1, 250 aa), ATY39_RS07110 (WP_066791877.1, 293 aa), ATY39_RS08100 (WP_066788343.1, 244 aa), ATY39_RS10115 (WP_066789350.1, 261 aa), ATY39_RS11085 (WP_066789741.1, 252 aa), ATY39_RS11680 (WP_066789973.1, 256 aa), ATY39_RS11685 (WP_066789975.1, 245 aa), ATY39_RS11740 (WP_066789995.1, 247 aa), ATY39_RS13370 (WP_066790564.1, 252 aa), ATY39_RS14615 (WP_066791017.1, 251 aa), ATY39_RS15725 (WP_066791383.1, 288 aa)
  a (3R)-hydroxyacyl-[ACP] + NADP(+) = a 3-oxoacyl-[ACP] + NADPH + H(+)
- FabA, 3-hydroxymyristoyl/3-hydroxydecanoyl-[acyl carrier protein] dehydratase (COG0764; EC 4.2.1.59): ATY39_RS16940 (WP_066791762.1, 146 aa)
  a (3R)-hydroxyacyl-[ACP] = a (2E)-enoyl-[ACP] + H2O
- FabI, Enoyl-[acyl-carrier-protein] reductase (COG0623; EC 1.3.1.9): ATY39_RS03655 (WP_066785986.1, 260 aa)
  a 2,3-saturated acyl-[ACP] + NAD(+) = a (2E)-enoyl-[ACP] + NADH + H(+)
- FabB, 3-oxoacyl-[acyl-carrier-protein] synthase (COG0304; EC 2.3.1.41): ATY39_RS01480 (WP_066784784.1, 411 aa), ATY39_RS16370 (WP_066791589.1, 411 aa)
  a fatty acyl-[ACP] + malonyl-[ACP] + H(+) = a 3-oxoacyl-[ACP] + holo-[ACP] + CO2
- PaaJ, Acetyl-CoA acetyltransferase (COG0183; EC 2.3.1.9): ATY39_RS01225 (WP_066784656.1, 401 aa), ATY39_RS10005 (WP_066789294.1, 390 aa), ATY39_RS16705 (WP_066791705.1, 401 aa)
  2 acetyl-CoA = acetoacetyl-CoA + CoA
- FadB, 3-hydroxyacyl-CoA dehydrogenase (COG1250; EC 1.1.1.35): ATY39_RS01220 (WP_066784653.1, 290 aa), ATY39_RS06490 (WP_066787499.1, 296 aa), ATY39_RS10010 (WP_066789297.1, 796 aa), ATY39_RS16710 (WP_066791710.1, 283 aa)
  a (3S)-3-hydroxyacyl-CoA + NAD(+) = a 3-oxoacyl-CoA + NADH + H(+)
- CaiD, Enoyl-CoA hydratase/carnithine racemase (COG1024; EC 4.2.1.17;EC 4.2.1.149): ATY39_RS01205 (WP_066784644.1, 258 aa), ATY39_RS01210 (WP_066784647.1, 257 aa), ATY39_RS01230 (WP_066784659.1, 258 aa), ATY39_RS02145 (WP_066785169.1, 253 aa), ATY39_RS04455 (WP_066786416.1, 269 aa), ATY39_RS04605 (WP_066786499.1, 259 aa), ATY39_RS10010 (WP_066789297.1, 796 aa), ATY39_RS10630 (WP_066789601.1, 261 aa)
  (1) a 4-saturated-(3S)-3-hydroxyacyl-CoA = a (3E)-enoyl-CoA + H2O. (2) a (3S)-3-hydroxyacyl-CoA = a (2E)-enoyl-CoA + H2O; (R)-carnitinyl-CoA = crotonobetainyl-CoA + H2O
- CaiA, Acyl-CoA dehydrogenase (COG1960; EC 1.3.99.-): ATY39_RS04445 (WP_066786413.1, 381 aa), ATY39_RS04450 (WP_066786415.1, 347 aa), ATY39_RS04580 (WP_066786484.1, 380 aa), ATY39_RS05750 (WP_066787110.1, 389 aa), ATY39_RS10000 (WP_066789291.1, 594 aa), ATY39_RS16715 (WP_066791711.1, 377 aa), ATY39_RS16720 (WP_066791712.1, 378 aa)
- AcpP, Acyl carrier protein (COG0236): ATY39_RS02470 (WP_066785346.1, 78 aa)
